# Degradation of flavonoids - Bacteroides caecimuris
KEGG pathway bcae00946
Organism: Bacteroides caecimuris (Prokaryotes > Bacteria > Bacteroidota > Bacteroides)
Derived from the reference map by orthology, which does not show that the pathway is active here.
Only part of this genome's gene assignments is listed here.
Class: Metabolism > Biosynthesis of other secondary metabolites

Flavonoids are polyphenolic compounds with the C6-C3-C6 skeleton structure. Natural flavonoids, including their O-glycoside and C-glycoside forms, are synthesized as plant secondary metabolites and thus ubiquitously found in foods of plant origin. Because of the potential health benefits of dietary flavonoids, there has been much interest in characterizing the involvement of gut microbiome and identifying key metabolites and their interactions. For example, equol metabolized from soy products is known to have estrogenic activity.

## Reactions
  Daidzin => Daidzein. Daidzin + H2O <=> Daidzein + beta-D-Glucose (R13051, EC 3.2.1.21). Catalysed by beta-glucosidase: A4V03_00180, A4V03_14195, A4V03_14795, A4V03_14885, A4V03_14940, A4V03_17915, A4V03_20080.
  Genistin => Genistein. Genistin + H2O <=> Genistein + beta-D-Glucose (R13052, EC 3.2.1.21). Catalysed by beta-glucosidase: A4V03_00180, A4V03_14195, A4V03_14795, A4V03_14885, A4V03_14940, A4V03_17915, A4V03_20080.
  Rutin => Isoquercitrin. Rutin + H2O <=> Isoquercitrin + beta-L-Rhamnose (R13063, EC 3.2.1.40). Catalysed by alpha-L-rhamnosidase: A4V03_13620, A4V03_14190, A4V03_18150, A4V03_19025.
  Isoquercitrin => Quercetin. Isoquercitrin + H2O <=> Quercetin + beta-D-Glucose (R13065, EC 3.2.1.21). Catalysed by beta-glucosidase: A4V03_00180, A4V03_14195, A4V03_14795, A4V03_14885, A4V03_14940, A4V03_17915, A4V03_20080.
  Naringin => Naringenin 7-O-beta-D-glucoside. Naringin + H2O <=> Naringenin 7-O-beta-D-glucoside + beta-L-Rhamnose (R13064, EC 3.2.1.40). Catalysed by alpha-L-rhamnosidase: A4V03_13620, A4V03_14190, A4V03_18150, A4V03_19025.
  Naringenin 7-O-beta-D-glucoside => Naringenin. Naringenin 7-O-beta-D-glucoside + H2O <=> Naringenin + beta-D-Glucose (R13081, EC 3.2.1.21). Catalysed by beta-glucosidase: A4V03_00180, A4V03_14195, A4V03_14795, A4V03_14885, A4V03_14940, A4V03_17915, A4V03_20080.
